A KEGG organism pathway
Organism: Acetobacter orientalis (Prokaryotes > Bacteria > Alphaproteobacteria > Acetobacter)
Derived from the reference map by orthology, which does not show that the pathway is active here.

Genes:
AcetOri_orf01803: single-stranded-DNA-specific exonuclease RecJ [K07462; EC 3.1.-.-]
AcetOri_orf01804: single-stranded-DNA-specific exonuclease RecJ [K07462; EC 3.1.-.-]
AcetOri_orf00031p: single-stranded DNA-binding protein [K03111]
AcetOri_orf02802: single-stranded DNA-binding protein [K03111]
AcetOri_orf04416: single-stranded DNA-binding protein [K03111]
AcetOri_orf00469: DNA replication/repair protein RecF [K03629]
AcetOri_orf04608: DNA repair protein RecO [K03584]
AcetOri_orf03125: recombination protein RecR [K06187]
AcetOri_orf03101: DNA recombination/repair protein RecA [K03553]
AcetOri_orf02950: Holliday junction ATP-dependent DNA helicase RuvA [K03550]
AcetOri_orf02947: Holliday junction DNA helicase RuvB [K03551; EC 5.6.2.4]
AcetOri_orf02951: crossover junction endodeoxyribonuclease RuvC [K01159; EC 3.1.21.10]
AcetOri_orf00262: ATP-dependent DNA helicase RecG [K03655; EC 5.6.2.4]
AcetOri_orf00228p: DNA polymerase [K02337; EC 2.7.7.7]
AcetOri_orf04591: DNA polymerase III subunit alpha [K02337; EC 2.7.7.7]
AcetOri_orf04592: DNA polymerase III subunit alpha [K02337; EC 2.7.7.7]
AcetOri_orf00472: DNA polymerase III subunit beta [K02338; EC 2.7.7.7]
AcetOri_orf03119: DNA polymerase III subunit gamma/tau [K02343; EC 2.7.7.7]
AcetOri_orf03356: DNA polymerase III subunit delta [K02340; EC 2.7.7.7]
AcetOri_orf00332: DNA polymerase III subunit delta' [K02341; EC 2.7.7.7]
AcetOri_orf04402: DNA polymerase III subunit epsilon [K02342; EC 2.7.7.7]
AcetOri_orf04788: DNA polymerase III subunit epsilon [K02342; EC 2.7.7.7]
AcetOri_orf04878: DNA polymerase III subunit epsilon [K02342; EC 2.7.7.7]
AcetOri_orf01606: DNA polymerase III subunit chi [K02339; EC 2.7.7.7]
AcetOri_orf01314: primosomal protein N' [K04066; EC 5.6.2.4]

This pathway is Homologous recombination - Acetobacter orientalis.
KEGG pathway aot03440
Class: Genetic Information Processing > Replication and repair
